# Cornified envelope formation - Thermosynechococcus vestitus
KEGG pathway tel04382
Organism: Thermosynechococcus vestitus (Prokaryotes > Bacteria > Cyanobacteriota > Thermosynechococcus)
Genes are placed on KEGG's reference pathway by orthology. The organism may not use every step.
Class: Organismal Systems > Development and regeneration

Genes:
  ORF_ID:tlr0193 (tlr0193): hypothetical protein [K17108; EC 3.2.1.45]
  ORF_ID:tll0064 (tll0064): probable glycosyltransferase [K00720; EC 2.4.1.80]
